Cell wall polysaccharide biosynthesis in Nocardia terpenica

Class: Cell wall biogenesis. Proteins placed by automatic annotation (unreviewed entries).

Other members. Genes: AWN90_10330 (A0A164H8E7)
